A KEGG organism pathway
Organism: Glaciecola sp. 4H-3-7+YE-5 (Prokaryotes > Bacteria > other Gammaproteobacteria > Glaciecola)
Genes are placed on KEGG's reference pathway by orthology. The organism may not use every step.

Reactions:
D-Glucose 1-phosphate => dTDP-glucose. dTTP + D-Glucose 1-phosphate <=> Diphosphate + dTDP-glucose (R02328, EC 2.7.7.24). Catalysed by glucose-1-phosphate thymidylyltransferase: Glaag_2136.
dTDP-glucose => dTDP-4-oxo-6-deoxy-D-glucose. dTDP-glucose <=> dTDP-4-oxo-6-deoxy-D-glucose + H2O (R06513, EC 4.2.1.46). Catalysed by dTDP-glucose 4,6-dehydratase: Glaag_2135.

Compounds on the reference map, across all species:
D-Glucose 1-phosphate; dTDP-glucose; dTDP-4-amino-4,6-dideoxy-D-glucose; Acarbose; dTDP-4-oxo-6-deoxy-D-glucose; Validamycin A; 2-epi-5-epi-Valiolone; 2-epi-5-epi-Valiolone 7-phosphate; 5-epi-Valiolone 7-phosphate; 5-epi-Valiolone; 2-Keto-5-epi-valiolone; Valienone; Valienone 7-phosphate; Salbostatin; Cetoniacytone A; Validoxylamine A; alpha-D-Sedoheptulopyranose 7-phosphate; Acarbose 7IV-phosphate; 5-epi-Valiolol 7-phosphate; 1-epi-Valienol 7-phosphate; 1,7-Diphospho-1-epi-valienol; NDP-1-epi-valienol 7-phosphate; dTDP-acarviose-7-phosphate; 1-epi-Valienol 1-phosphate; NDP-1-epi-valienol; Salbostatin 6'-phosphate; Validamine 7-phosphate; Validone 7-phosphate; Validoxylamine A 7'-phosphate; 2-Amino-5-epi-valiolone; 2-Aminovalienone; Cetoniacytone B; Validamycin B; Valienol 1-phosphate; GDP-valienol; Valienol 7-phosphate

Name of this pathway: Acarbose and validamycin biosynthesis - Glaciecola sp. 4H-3-7+YE-5
KEGG pathway gag00525
Class: Metabolism > Biosynthesis of other secondary metabolites

Related pathways:
Pentose phosphate pathway; Amino sugar and nucleotide sugar metabolism
